# RNA processing > RNA 3'-end processing > mRNA polyadenylation > Cleavage and Polyadenylation Specificity Factor (CPSF) complex > component CPSF100/Ydh1

Organism: Digitaria exilis
Source: MapMan bin assignment (PLAZA 5.0)

Genes assigned to this bin (2):
- Dexi2A01G0012430
- Dexi2B01G0011640

Identifier: 16.3.1.2.2
Parent bin: RNA processing > RNA 3'-end processing > mRNA polyadenylation > Cleavage and Polyadenylation Specificity Factor (CPSF) complex
